Tricarboxylic acid cycle in Candidatus Nitrospira inopinata

Class: Carbohydrate metabolism. Proteins placed by automatic annotation (unreviewed entries).

Sub-pathway: (S)-malate from fumarate
Step 1 of 1: fumarate hydratase (EC 4.2.1.2). Genes: fumC (NITINOP_2197, A0A0S4KRS4)
  (S)-malate = fumarate + H2O [RHEA:12460]

Sub-pathway: isocitrate from oxaloacetate
Step 1 of 2: citrate synthase (unknown stereospecificity) (EC 2.3.3.16); citrate (Si)-synthase (EC 2.3.3.1). Genes: prpC (NITINOP_0934, A0A0S4KPI7), gltA (NITINOP_2323, A0A0S4KU22)
  oxaloacetate + acetyl-CoA + H2O = citrate + CoA + H(+) [RHEA:16845]
Step 2 of 2: aconitate hydratase (EC 4.2.1.3). Genes: acnA (NITINOP_0226, A0A0S4KU51)
  citrate = D-threo-isocitrate [RHEA:10336]

Sub-pathway: succinate from succinyl-CoA (ligase route)
Step 1 of 1: succinate--CoA ligase (ADP-forming) (EC 6.2.1.5); succinate--CoA ligase (GDP-forming) (EC 6.2.1.4). Genes: sucD (NITINOP_0221, A0A0S4KPB5), sucC (NITINOP_0222, A0A0S4KPV1)
  succinate + ATP + CoA = succinyl-CoA + ADP + phosphate [RHEA:17661]
  GTP + succinate + CoA = succinyl-CoA + GDP + phosphate [RHEA:22120]

Not placed at a step:
Other members. Genes: aclA (NITINOP_0227, A0A0S4KLD0)
